One subsystem of EMBL GEMs Desulfomonile tiedjei DSM 6799, a genome-scale metabolic model of Desulfomonile tiedjei DSM 6799: 3 reactions and 11 genes.
The model file names no subsystems; reactions are grouped by the subsystem or pathway that their identifiers have in BiGG, VMH, KEGG or MetaCyc, so a group may be only a fragment of its pathway.

- ATP + CoA + Propionate (n-C3:0) → AMP + Propanoyl-CoA + Diphosphate in the cytosol. Acetyl-CoA synthase (propionate) (EC 6.2.1.17), encoded by WP_014810170.1 or WP_014810171.1 or WP_014810703.1 or WP_014811924.1.
- ATP + Bicarbonate + Propanoyl-CoA → ADP + H+ + (S)-Methylmalonyl-CoA + Phosphate in the cytosol. Propionyl-CoA carboxylase (EC 6.4.1.3), encoded by WP_014810436.1 or WP_041287372.1 or (WP_014809962.1 and WP_041287372.1) or (WP_014810087.1 and WP_014810088.1).
- CoA + NAD+ + (S)-Methylmalonate semialdehyde → CO2 + NADH + Propanoyl-CoA in the cytosol. (S)-Methylmalonate semialdehyde:NAD+ oxidoreductase (CoA-propanoylating) (EC 1.2.1.27), encoded by WP_014808307.1 or WP_014813044.1.

Genes: WP_014810170.1, WP_014810171.1, WP_014810703.1, WP_014811924.1, WP_014808307.1, WP_014813044.1, WP_014810436.1, WP_041287372.1, WP_014809962.1, WP_014810087.1, WP_014810088.1

Subsystem: Propanoate metabolism